Organism: Microvirga ossetica V53m, genome GCF_002741015.1 (Alphaproteobacteria); 6 of 8 orthologous groups of one pathway present.

- PlsC, 1-acyl-sn-glycerol-3-phosphate acyltransferase (COG0204; EC 2.3.1.51): BB934_RS10040 (WP_237050237.1, 239 aa), BB934_RS12650 (WP_173909450.1, 256 aa), BB934_RS14680 (WP_099510287.1, 255 aa), BB934_RS38865 (WP_099515041.1, 246 aa)
  a 1-acyl-sn-glycero-3-phosphate + an acyl-CoA = a 1,2-diacyl-sn-glycero-3-phosphate + CoA
- CdsA, CDP-diglyceride synthetase (COG0575; EC 2.7.7.41): BB934_RS27480 (WP_099512510.1, 285 aa)
  a 1,2-diacyl-sn-glycero-3-phosphate + CTP + H(+) = a CDP-1,2-diacyl-sn-glycerol + diphosphate
- Cls, Phosphatidylserine/phosphatidylglycerophosphate/cardiolipin synthase (COG1502; EC 2.7.8.8): BB934_RS03430 (WP_237050167.1, 476 aa), BB934_RS08540 (WP_099509249.1, 502 aa), BB934_RS20080 (WP_237050027.1, 501 aa), BB934_RS40065 (WP_099515204.1, 463 aa)
  a CDP-1,2-diacyl-sn-glycerol + L-serine = a 1,2-diacyl-sn-glycero-3-phospho-L-serine + CMP + H(+)
- Psd, Phosphatidylserine decarboxylase (COG0688; EC 4.1.1.65): BB934_RS04100 (WP_099508484.1, 233 aa)
  a 1,2-diacyl-sn-glycero-3-phospho-L-serine + H(+) = a 1,2-diacyl-sn-glycero-3-phosphoethanolamine + CO2
- PgsA, Phosphatidylglycerophosphate synthase (COG0558; EC 2.7.8.5): BB934_RS18415 (WP_099510933.1, 198 aa), BB934_RS23575 (WP_099513178.1, 176 aa)
  a CDP-1,2-diacyl-sn-glycerol + sn-glycerol 3-phosphate = a 1,2-diacyl-sn-glycero-3-phospho-(1'-sn-glycero-3'-phosphate) + CMP + H(+)
- PgpB, Membrane-associated phospholipid phosphatase (COG0671; EC 3.1.3.27): BB934_RS11815 (WP_099509809.1, 250 aa), BB934_RS24835 (WP_099513201.1, 366 aa)
  a 1,2-diacyl-sn-glycero-3-phospho-(1'-sn-glycero-3'-phosphate) + H2O = a 1,2-diacyl-sn-glycero-3-phospho-(1'-sn-glycerol) + phosphate
Not found in this genome: PlsB (COG2937), PgpA (COG1267)

Pathway or system: Phospholipid biosynthesis.
